LPS lipid A biosynthesis in Desulfovibrio piger

Class: Bacterial outer membrane biogenesis. Proteins placed by automatic annotation (unreviewed entries).

Member: glucosamine-1-phosphate N-acetyltransferase (EC 2.3.1.157); UDP-N-acetylglucosamine diphosphorylase (EC 2.7.7.23). Genes: glmU (DESPIGER_0210, A0A1K1LBN8)
  alpha-D-glucosamine 1-phosphate + acetyl-CoA = N-acetyl-alpha-D-glucosamine 1-phosphate + CoA + H(+) [RHEA:13725]
  N-acetyl-alpha-D-glucosamine 1-phosphate + UTP + H(+) = UDP-N-acetyl-alpha-D-glucosamine + diphosphate [RHEA:13509]
